Purine nucleoside salvage in Cognatilysobacter lacus

Class: Purine metabolism. Proteins placed by automatic annotation (unreviewed entries).

Member: purine-nucleoside phosphorylase (EC 2.4.2.1). Genes: FW784_10250 (A0A5D8Z0D1)
  a purine D-ribonucleoside + phosphate = a purine nucleobase + alpha-D-ribose 1-phosphate [RHEA:19805]
